NAP1L3: predicted functional interactions
Reactome functional interaction network. Organism: Homo sapiens.

- NAP1L3 has a predicted functional interaction (classifier score) with H2BC13 (0.90), H2BC14 (0.90), H2BC15 (0.90), H2BC17 (0.90), H2BC3 (0.90), H2BC9 (0.90), H2BW1 (0.90), NAP1L2 (0.93), NAP1L4 (0.90), TSPYL1 (0.93), TSPYL4 (0.97).